Lipoic acid metabolism - Sinocyclocheilus rhinocerous
KEGG pathway srx00785
Organism: Sinocyclocheilus rhinocerous (Eukaryotes > Animals > Fishes > Cypriniformes)
Genes are placed on KEGG's reference pathway by orthology. The organism may not use every step.
Class: Metabolism > Metabolism of cofactors and vitamins

[Pyruvate oxidation, pyruvate => acetyl-CoA (module M00307, complete in this genome)]
1) Pyruvate + Thiamin diphosphate => 2-(alpha-Hydroxyethyl)thiamine diphosphate. Pyruvate + Thiamin diphosphate <=> 2-(alpha-Hydroxyethyl)thiamine diphosphate + CO2 (R00014, EC 1.2.4.1). Catalysed by pyruvate dehydrogenase E1 component subunit alpha: 107705257, pdha1a (107726384), 107744478; pyruvate dehydrogenase E1 component subunit beta: 107721006, 107745408.
2) 2-(alpha-Hydroxyethyl)thiamine diphosphate + Enzyme N6-(lipoyl)lysine <=> [Dihydrolipoyllysine-residue acetyltransferase] S-acetyldihydrolipoyllysine + Thiamin diphosphate (R03270, EC 1.2.4.1). Catalysed by pyruvate dehydrogenase E1 component subunit alpha: 107705257, pdha1a, 107744478; pyruvate dehydrogenase E1 component subunit beta: 107721006, 107745408.
3) [Dihydrolipoyllysine-residue acetyltransferase] S-acetyldihydrolipoyllysine => Acetyl-CoA + Enzyme N6-(dihydrolipoyl)lysine. Acetyl-CoA + Enzyme N6-(dihydrolipoyl)lysine <=> CoA + [Dihydrolipoyllysine-residue acetyltransferase] S-acetyldihydrolipoyllysine (R02569, EC 2.3.1.12). Catalysed by pyruvate dehydrogenase E2 component (dihydrolipoyllysine-residue acetyltransferase): 107718949, 107731458.
- Alternative to steps 1-3: Pyruvate => Acetyl-CoA. Pyruvate + CoA + NAD+ <=> Acetyl-CoA + CO2 + NADH + H+ (R00209, EC 1.2.1.104). Catalysed by pyruvate dehydrogenase E1 component subunit alpha: 107705257, pdha1a, 107744478; pyruvate dehydrogenase E1 component subunit beta: 107721006, 107745408; dihydrolipoyl dehydrogenase: dld (107752310), 107757756; pyruvate dehydrogenase E2 component (dihydrolipoyllysine-residue acetyltransferase): 107718949, 107731458.
4) Enzyme N6-(dihydrolipoyl)lysine <=> Enzyme N6-(lipoyl)lysine. Enzyme N6-(dihydrolipoyl)lysine + NAD+ <=> Enzyme N6-(lipoyl)lysine + NADH + H+ (R07618, EC 1.8.1.4). Catalysed by dihydrolipoyl dehydrogenase: dld, 107757756.

[Glycine cleavage system (module M00621, complete in this genome)]
1) Glycine + Lipoylprotein <=> [Protein]-S8-aminomethyldihydrolipoyllysine + CO2 (R03425, EC 1.4.4.2). Catalysed by glycine cleavage system P protein (glycine dehydrogenase): gldc (107720198), 107756263.
2) [Protein]-S8-aminomethyldihydrolipoyllysine + Tetrahydrofolate <=> Dihydrolipoylprotein + 5,10-Methylenetetrahydrofolate + Ammonia (R04125, EC 2.1.2.10). Catalysed by glycine cleavage system T protein (aminomethyltransferase): 107711956, amt (107717525).
3) Dihydrolipoylprotein <=> Lipoylprotein. Dihydrolipoylprotein + NAD+ <=> Lipoylprotein + NADH + H+ (R03815, EC 1.8.1.4). Catalysed by dihydrolipoyl dehydrogenase: dld, 107757756.
4) From the substrate of step 2: Glycine + Tetrahydrofolate => Ammonia + 5,10-Methylenetetrahydrofolate. Glycine + Tetrahydrofolate + NAD+ <=> 5,10-Methylenetetrahydrofolate + Ammonia + CO2 + NADH + H+ (R01221, EC 1.4.1.27). Catalysed by glycine cleavage system P protein (glycine dehydrogenase): gldc, 107756263; dihydrolipoyl dehydrogenase: dld, 107757756; glycine cleavage system T protein (aminomethyltransferase): 107711956, amt; glycine cleavage system H protein: gcshb (107715456), 107735325, gcsha (107735414), 107738360.

[Lipoic acid biosynthesis, animals and bacteria, octanoyl-ACP => dihydrolipoyl-H => dihydrolipoyl-E2 (module M00883, complete in this genome)]
1) Octanoyl-[acp] => [Glycine cleavage system H]-N6-octanoyl-L-lysine. Octanoyl-[acp] + Glycine cleavage system H <=> [Glycine cleavage system H]-N6-octanoyl-L-lysine + Acyl-carrier protein (R12428, EC 2.3.1.181). Catalysed by lipoyl(octanoyl) transferase 2: 107720748, lipt2 (107755141).
2) [Glycine cleavage system H]-N6-octanoyl-L-lysine => Dihydrolipoylprotein. [Glycine cleavage system H]-N6-octanoyl-L-lysine + [Fe-S] cluster scaffold protein carrying a [4Fe-4S]2+ cluster + 2 S-Adenosyl-L-methionine + 2 Reduced [2Fe-2S] ferredoxin + 8 H+ <=> Dihydrolipoylprotein + [Fe-S] cluster scaffold protein + 2 Hydrogen sulfide + 4 Fe2+ + 2 L-Methionine + 2 5'-Deoxyadenosine + 2 Oxidized [2Fe-2S] ferredoxin (R12424, EC 2.8.1.8). Catalysed by lipoyl synthase: lias (107709444).
3) Dihydrolipoylprotein => Enzyme N6-(dihydrolipoyl)lysine. Dihydrolipoylprotein + Lipoyl-carrier protein E2 <=> Glycine cleavage system H + Enzyme N6-(dihydrolipoyl)lysine (R12432, EC 2.3.1.204). Catalysed by lipoyltransferase 1: 107712244, 107715555, 107718931.

[Lipoic acid biosynthesis, plants and bacteria, octanoyl-ACP => dihydrolipoyl-E2/H (module M00881, partly present)]
1) Octanoyl-[acp] => [Lipoyl-carrier protein E2]-N6-octanoyl-L-lysine. Octanoyl-[acp] + Lipoyl-carrier protein E2 <=> [Lipoyl-carrier protein E2]-N6-octanoyl-L-lysine + Acyl-carrier protein (R12427, EC 2.3.1.181). Catalysed by lipoyltransferase 1: 107712244, 107715555, 107718931.
2) [Lipoyl-carrier protein E2]-N6-octanoyl-L-lysine => Enzyme N6-(dihydrolipoyl)lysine. [Lipoyl-carrier protein E2]-N6-octanoyl-L-lysine + [Fe-S] cluster scaffold protein carrying a [4Fe-4S]2+ cluster + 2 S-Adenosyl-L-methionine + 2 Reduced [2Fe-2S] ferredoxin + 8 H+ <=> Enzyme N6-(dihydrolipoyl)lysine + [Fe-S] cluster scaffold protein + 2 Hydrogen sulfide + 4 Fe2+ + 2 L-Methionine + 2 5'-Deoxyadenosine + 2 Oxidized [2Fe-2S] ferredoxin (R12423, EC 2.8.1.8). Catalysed by lipoyl synthase: lias.
3) From the substrate of step 1: Octanoyl-[acp] => [Glycine cleavage system H]-N6-octanoyl-L-lysine. Reaction R12428 (107720748, lipt2), as in step 1 of module M00883.
4) [Glycine cleavage system H]-N6-octanoyl-L-lysine => Dihydrolipoylprotein. Reaction R12424 (lias), as in step 2 of module M00883.

[Further reactions]
- Links Enzyme N6-(dihydrolipoyl)lysine + 2-Methylpropanoyl-CoA and [Dihydrolipoyllysine-residue (2-methylpropanoyl)transferase] S-(2-methylpropanoyl)dihydrolipoyllysine. 2-Methylpropanoyl-CoA + Enzyme N6-(dihydrolipoyl)lysine <=> CoA + [Dihydrolipoyllysine-residue (2-methylpropanoyl)transferase] S-(2-methylpropanoyl)dihydrolipoyllysine (R02662, EC 2.3.1.168). Catalysed by 2-oxoisovalerate dehydrogenase E2 component (dihydrolipoyl transacylase): 107715105, 107715513, dbt (107757491).
- Links Enzyme N6-(dihydrolipoyl)lysine + (S)-2-Methylbutanoyl-CoA and [Dihydrolipoyllysine-residue (2-methylpropanoyl)transferase] S-(2-methylbutanoyl)dihydrolipoyllysine. (S)-2-Methylbutanoyl-CoA + Enzyme N6-(dihydrolipoyl)lysine <=> CoA + [Dihydrolipoyllysine-residue (2-methylpropanoyl)transferase] S-(2-methylbutanoyl)dihydrolipoyllysine (R03174, EC 2.3.1.168). Catalysed by 2-oxoisovalerate dehydrogenase E2 component (dihydrolipoyl transacylase): 107715105, 107715513, dbt.
- Links Enzyme N6-(dihydrolipoyl)lysine + 3-Methylbutanoyl-CoA and [Dihydrolipoyllysine-residue (2-methylpropanoyl)transferase] S-(3-methylbutanoyl)dihydrolipoyllysine. 3-Methylbutanoyl-CoA + Enzyme N6-(dihydrolipoyl)lysine <=> CoA + [Dihydrolipoyllysine-residue (2-methylpropanoyl)transferase] S-(3-methylbutanoyl)dihydrolipoyllysine (R04097, EC 2.3.1.168). Catalysed by 2-oxoisovalerate dehydrogenase E2 component (dihydrolipoyl transacylase): 107715105, 107715513, dbt.
- 2-Oxoglutarate + Thiamin diphosphate => 3-Carboxy-1-hydroxypropyl-ThPP. 2-Oxoglutarate + Thiamin diphosphate <=> 3-Carboxy-1-hydroxypropyl-ThPP + CO2 (R00621, EC 1.2.4.2). Catalysed by 2-oxoglutarate dehydrogenase E1 component: 107707496, ogdhb (107714098), 107722993, ogdha (107756845).
- 3-Carboxy-1-hydroxypropyl-ThPP + Enzyme N6-(lipoyl)lysine <=> [Dihydrolipoyllysine-residue succinyltransferase] S-succinyldihydrolipoyllysine + Thiamin diphosphate (R03316, EC 1.2.4.2). Catalysed by 2-oxoglutarate dehydrogenase E1 component: 107707496, ogdhb, 107722993, ogdha.
- Links Thiamin diphosphate + 3-Methyl-2-oxobutanoic acid and 2-Methyl-1-hydroxypropyl-ThPP. 3-Methyl-2-oxobutanoic acid + Thiamin diphosphate <=> 2-Methyl-1-hydroxypropyl-ThPP + CO2 (R07599, EC 1.2.4.4). Catalysed by 2-oxoisovalerate dehydrogenase E1 component subunit alpha: bckdha (107705067), 107758241; 2-oxoisovalerate dehydrogenase E1 component subunit beta: 107713906, bckdhb (107726253).
- Links 2-Methyl-1-hydroxypropyl-ThPP + Enzyme N6-(lipoyl)lysine and Thiamin diphosphate + [Dihydrolipoyllysine-residue (2-methylpropanoyl)transferase] S-(2-methylpropanoyl)dihydrolipoyllysine. 2-Methyl-1-hydroxypropyl-ThPP + Enzyme N6-(lipoyl)lysine <=> [Dihydrolipoyllysine-residue (2-methylpropanoyl)transferase] S-(2-methylpropanoyl)dihydrolipoyllysine + Thiamin diphosphate (R07600, EC 1.2.4.4). Catalysed by 2-oxoisovalerate dehydrogenase E1 component subunit alpha: bckdha, 107758241; 2-oxoisovalerate dehydrogenase E1 component subunit beta: 107713906, bckdhb.
- Links Thiamin diphosphate + 4-Methyl-2-oxopentanoate and 3-Methyl-1-hydroxybutyl-ThPP. 4-Methyl-2-oxopentanoate + Thiamin diphosphate <=> 3-Methyl-1-hydroxybutyl-ThPP + CO2 (R07601, EC 1.2.4.4). Catalysed by 2-oxoisovalerate dehydrogenase E1 component subunit alpha: bckdha, 107758241; 2-oxoisovalerate dehydrogenase E1 component subunit beta: 107713906, bckdhb.
- Links 3-Methyl-1-hydroxybutyl-ThPP + Enzyme N6-(lipoyl)lysine and Thiamin diphosphate + [Dihydrolipoyllysine-residue (2-methylpropanoyl)transferase] S-(3-methylbutanoyl)dihydrolipoyllysine. 3-Methyl-1-hydroxybutyl-ThPP + Enzyme N6-(lipoyl)lysine <=> [Dihydrolipoyllysine-residue (2-methylpropanoyl)transferase] S-(3-methylbutanoyl)dihydrolipoyllysine + Thiamin diphosphate (R07602, EC 1.2.4.4). Catalysed by 2-oxoisovalerate dehydrogenase E1 component subunit alpha: bckdha, 107758241; 2-oxoisovalerate dehydrogenase E1 component subunit beta: 107713906, bckdhb.
- Links Thiamin diphosphate + (S)-3-Methyl-2-oxopentanoic acid and 2-Methyl-1-hydroxybutyl-ThPP. (S)-3-Methyl-2-oxopentanoic acid + Thiamin diphosphate <=> 2-Methyl-1-hydroxybutyl-ThPP + CO2 (R07603, EC 1.2.4.4). Catalysed by 2-oxoisovalerate dehydrogenase E1 component subunit alpha: bckdha, 107758241; 2-oxoisovalerate dehydrogenase E1 component subunit beta: 107713906, bckdhb.
- Links 2-Methyl-1-hydroxybutyl-ThPP + Enzyme N6-(lipoyl)lysine and Thiamin diphosphate + [Dihydrolipoyllysine-residue (2-methylpropanoyl)transferase] S-(2-methylbutanoyl)dihydrolipoyllysine. 2-Methyl-1-hydroxybutyl-ThPP + Enzyme N6-(lipoyl)lysine <=> [Dihydrolipoyllysine-residue (2-methylpropanoyl)transferase] S-(2-methylbutanoyl)dihydrolipoyllysine + Thiamin diphosphate (R07604, EC 1.2.4.4). Catalysed by 2-oxoisovalerate dehydrogenase E1 component subunit alpha: bckdha, 107758241; 2-oxoisovalerate dehydrogenase E1 component subunit beta: 107713906, bckdhb.
- Thiamin diphosphate + 2-Oxoadipate => 4-Carboxy-1-hydroxybutyryl-ThPP. 2-Oxoadipate + Thiamin diphosphate <=> 4-Carboxy-1-hydroxybutyryl-ThPP + CO2 (R13166, EC 1.2.4.-). Catalysed by 2-oxoadipate dehydrogenase E1 component: dhtkd1 (107720787), 107740898, 107750732.
- 4-Carboxy-1-hydroxybutyryl-ThPP + Enzyme N6-(lipoyl)lysine <=> [Dihydrolipoyllysine-residue succinyltransferase] S-glutaryldihydrolipoyllysine + Thiamin diphosphate (R13167, EC 1.2.4.-). Catalysed by 2-oxoadipate dehydrogenase E1 component: dhtkd1, 107740898, 107750732.
- [Dihydrolipoyllysine-residue succinyltransferase] S-glutaryldihydrolipoyllysine => Enzyme N6-(dihydrolipoyl)lysine + Glutaryl-CoA. Glutaryl-CoA + Enzyme N6-(dihydrolipoyl)lysine <=> CoA + [Dihydrolipoyllysine-residue succinyltransferase] S-glutaryldihydrolipoyllysine (R02571, EC 2.3.1.61). Catalysed by 2-oxoglutarate dehydrogenase E2 component (dihydrolipoamide succinyltransferase): 107724251, 107749530.
- [Dihydrolipoyllysine-residue succinyltransferase] S-succinyldihydrolipoyllysine => Succinyl-CoA + Enzyme N6-(dihydrolipoyl)lysine. Succinyl-CoA + Enzyme N6-(dihydrolipoyl)lysine <=> CoA + [Dihydrolipoyllysine-residue succinyltransferase] S-succinyldihydrolipoyllysine (R02570, EC 2.3.1.61). Catalysed by 2-oxoglutarate dehydrogenase E2 component (dihydrolipoamide succinyltransferase): 107724251, 107749530.
- Lipoyl-AMP => Enzyme N6-(lipoyl)lysine. Lipoyl-AMP + Lipoyl-carrier protein E2 <=> Enzyme N6-(lipoyl)lysine + AMP (R12450). Catalysed by lipoyltransferase 1: 107712244, 107715555, 107718931.

[Compounds on the reference map, across all species]
CO2; Ammonia; Pyruvate; Acetyl-CoA; 2-Oxoglutarate; Glycine; Thiamin diphosphate; Succinyl-CoA; Tetrahydrofolate; 3-Methyl-2-oxobutanoic acid; 5,10-Methylenetetrahydrofolate; 4-Methyl-2-oxopentanoate; 2-Oxoadipate; Glutaryl-CoA; 2-Methylpropanoyl-CoA; (S)-3-Methyl-2-oxopentanoic acid; [Protein]-S8-aminomethyldihydrolipoyllysine; Octanoyl-CoA; Lipoylprotein; Dihydrolipoate; 3-Methylbutanoyl-CoA; Dihydrolipoylprotein; 2-(alpha-Hydroxyethyl)thiamine diphosphate; 3-Carboxy-1-hydroxypropyl-ThPP; Octanoyl-[acp]; [Dihydrolipoyllysine-residue succinyltransferase] S-glutaryldihydrolipoyllysine; Octanoic acid; Enzyme N6-(lipoyl)lysine; Enzyme N6-(dihydrolipoyl)lysine; 3-Methyl-1-hydroxybutyl-ThPP; [Dihydrolipoyllysine-residue (2-methylpropanoyl)transferase] S-(3-methylbutanoyl)dihydrolipoyllysine; 2-Methyl-1-hydroxypropyl-ThPP; [Dihydrolipoyllysine-residue (2-methylpropanoyl)transferase] S-(2-methylpropanoyl)dihydrolipoyllysine; 2-Methyl-1-hydroxybutyl-ThPP; [Dihydrolipoyllysine-residue (2-methylpropanoyl)transferase] S-(2-methylbutanoyl)dihydrolipoyllysine; (S)-2-Methylbutanoyl-CoA; Lipoyl-AMP; (R)-Lipoate; [Dihydrolipoyllysine-residue succinyltransferase] S-succinyldihydrolipoyllysine; [Dihydrolipoyllysine-residue acetyltransferase] S-acetyldihydrolipoyllysine; [Glycine cleavage system H]-N6-octanoyl-L-lysine; [Lipoyl-carrier protein E2]-N6-octanoyl-L-lysine; Dihydrolipoyl-AMP; 4-Carboxy-1-hydroxybutyryl-ThPP

[Modules complete in this genome]
- Glycine cleavage system (M00621)
- Pyruvate oxidation, pyruvate => acetyl-CoA (M00307)
- Lipoic acid biosynthesis, eukaryotes, octanoyl-ACP => dihydrolipoyl-H (M00882)
- Lipoic acid biosynthesis, animals and bacteria, octanoyl-ACP => dihydrolipoyl-H => dihydrolipoyl-E2 (M00883)

[Related pathways]
- Citrate cycle (TCA cycle); Fatty acid biosynthesis; Glycine, serine and threonine metabolism; Valine, leucine and isoleucine degradation; Lysine degradation; Pyruvate metabolism
